Pathway: Starch and sucrose metabolism - Flavobacterium johnsoniae UW101
KEGG pathway fjo00500
Organism: Flavobacterium johnsoniae UW101 (Prokaryotes > Bacteria > Bacteroidota > Flavobacterium)
Genes are placed on KEGG's reference pathway by orthology. The organism may not use every step.
Class: Metabolism > Carbohydrate metabolism

## Glycogen biosynthesis, glucose-1P => glycogen/starch (module M00854, complete in this genome)
1. D-Glucose 1-phosphate => UDP-glucose. Reaction R00289. No gene is listed for this step.
2. UDP-glucose => Amylose. Reaction R00292. No gene is listed for this step.
3. From the substrate of step 1: D-Glucose 1-phosphate => ADP-glucose. ATP + D-Glucose 1-phosphate <=> Diphosphate + ADP-glucose (R00948, EC 2.7.7.27). Catalysed by glucose-1-phosphate adenylyltransferase: Fjoh_2743.
4. ADP-glucose => Amylose. ADP-glucose + Amylose <=> ADP + Amylose (R02421, EC 2.4.1.21). Catalysed by starch synthase: Candidate subunit of glycogen synthase (Fjoh_0824), Candidate glycogen synthase (Fjoh_2742).
5. Amylose <=> Starch (R02110, EC 2.4.1.18). Catalysed by 1,4-alpha-glucan branching enzyme: Candidate 1 (Fjoh_2745).

## Further reactions
- D-Glucose 1-phosphate <=> D-Glucose 6-phosphate (R08639, EC 5.4.2.2). Catalysed by phosphoglucomutase: Fjoh_0112.
- alpha,alpha-Trehalose => D-Glucose. alpha,alpha-Trehalose + H2O <=> 2 D-Glucose (R00010, EC 3.2.1.28). Catalysed by alpha,alpha-trehalase: Candidate alpha (Fjoh_1262).
- beta-D-Glucose 1-phosphate <=> D-Glucose 6-phosphate (R11310, EC 5.4.2.6). Catalysed by beta-phosphoglucomutase: Fjoh_1402.
- D-Glucose 6-phosphate <=> D-Fructose 6-phosphate (R00771, EC 5.3.1.9). Catalysed by glucose-6-phosphate isomerase: Fjoh_0735.
- Cellobiose => D-Glucose. Cellobiose + H2O <=> 2 D-Glucose (R00306, EC 3.2.1.21). Catalysed by beta-glucosidase: Candidate beta-glycosidase (Fjoh_0775), Candidate beta-glycosidase (Fjoh_1564), Candidate beta-glucosidase (Fjoh_1567), Candidate beta-glycosidase (Fjoh_2042), Candidate beta-glycosidase (Fjoh_3389), Candidate beta-glucosidase (Fjoh_3392), Candidate beta-glucosidase (Fjoh_3521), Candidate beta-glucosidase (Fjoh_3861), Candidate beta-xylosidase (Fjoh_3874), Candidate beta-xylosidase (Fjoh_3883), Candidate beta-glucosidase (Fjoh_4963); beta-glucosidase: Candidate Beta-glucosidase (Fjoh_4857).
- Cellulose => Cellodextrin. Cellulose + H2O <=> Cellulose + Cellodextrin (R11307, EC 3.2.1.4). Catalysed by endoglucanase: Fjoh_0774, Candidate endoglucanase (Fjoh_4946).
- Cellodextrin => Cellobiose + D-Glucose. Cellodextrin + (n-2) H2O <=> (n-2) D-Glucose + Cellobiose (R02887, EC 3.2.1.21). Catalysed by beta-glucosidase: Candidate beta-glycosidase, Candidate beta-glucosidase, Candidate beta-xylosidase; beta-glucosidase: Candidate Beta-glucosidase.
- Cellodextrin <=> Cellobiose (R11308, EC 3.2.1.4). Catalysed by endoglucanase: Fjoh_0774, Candidate endoglucanase.
- Starch => D-Glucose. Starch + H2O <=> D-Glucose + Starch (R01790, EC 3.2.1.3). Catalysed by glucan 1,4-alpha-glucosidase: Candidate alpha-glucosidase (Fjoh_1209), Candidate alpha-glucosidase (Fjoh_1400), Candidate alpha-glucosidase (Fjoh_4429).
- Starch <=> Dextrin + Maltose (R02112, EC 3.2.1.1). Catalysed by alpha-amylase: Candidate alpha glycosidase (Fjoh_1398), Candidate alpha amylase (Fjoh_1948).
- Maltose => D-Glucose. Maltose + H2O <=> 2 D-Glucose (R00028, EC 3.2.1.20). Catalysed by alpha-glucosidase: Candidate alpha-glycosidase (Fjoh_0777), Candidate alpha-glycosidase (Fjoh_2746), Candidate alpha-glycosidase (Fjoh_3805), Candidate alpha-glycosidase (Fjoh_4326), Candidate alpha-glycosidase (Fjoh_4430), Candidate alpha-glycosidase (Fjoh_4959).
- Maltose => D-Glucose + beta-D-Glucose 1-phosphate. Maltose + Orthophosphate <=> D-Glucose + beta-D-Glucose 1-phosphate (R01555, EC 2.4.1.8). Catalysed by maltose phosphorylase: Candidate maltose phosphorylase (Fjoh_1401).
- Dextrin => D-Glucose. Dextrin + H2O <=> D-Glucose + Dextrin (R01791, EC 3.2.1.3). Catalysed by glucan 1,4-alpha-glucosidase: Candidate alpha-glucosidase.
- Maltodextrin => Maltose. Maltodextrin + H2O <=> Maltose (R11262, EC 3.2.1.1). Catalysed by alpha-amylase: Candidate alpha glycosidase, Candidate alpha amylase.
- UDP-glucose => Sucrose 6'-phosphate. UDP-glucose + D-Fructose 6-phosphate <=> UDP + Sucrose 6'-phosphate (R00766, EC 2.4.1.14). Catalysed by sucrose-phosphate synthase: Fjoh_3967.
- Sucrose => D-Glucose + D-Fructose. Sucrose + H2O <=> D-Fructose + D-Glucose (R00801, EC 3.2.1.20, 3.2.1.26). Catalysed by alpha-glucosidase: Candidate alpha-glycosidase; beta-fructofuranosidase: Fjoh_3966.
- D-Fructose => D-Fructose 6-phosphate. ATP + D-Fructose <=> ADP + D-Fructose 6-phosphate (R00760, EC 2.7.1.4). Catalysed by fructokinase: Fjoh_4043.
- Sucrose 6-phosphate => D-Fructose + D-Glucose 6-phosphate. Sucrose 6-phosphate + H2O <=> D-Fructose + D-Glucose 6-phosphate (R03921, EC 3.2.1.26). Catalysed by beta-fructofuranosidase: Fjoh_3966.
- Dextran <=> Isomaltose (R11309, EC 3.2.1.11). Catalysed by dextranase: Candidate dextranase (Fjoh_4431).
- beta-D-Glucoside => D-Glucose. beta-D-Glucoside + H2O <=> D-Glucose + ROH (R03527, EC 3.2.1.21). Catalysed by beta-glucosidase: Candidate beta-glycosidase, Candidate beta-glucosidase, Candidate beta-xylosidase; beta-glucosidase: Candidate Beta-glucosidase.

## Modules complete in this genome
- Glycogen biosynthesis, glucose-1P => glycogen/starch (M00854)
